# RNA biosynthesis > RNA polymerase II-dependent transcription > transcription elongation > PAF1C transcription initiation and elongation complex > component CDC73/PHP

Organism: Ceratophyllum demersum
Source: MapMan bin assignment (PLAZA 5.0)

Genes assigned to this bin (1):
- CDE05G2168

Identifier: 15.3.5.1.5
Parent bin: RNA biosynthesis > RNA polymerase II-dependent transcription > transcription elongation > PAF1C transcription initiation and elongation complex
